Pathway: Bacterial secretion system - Ornithinimicrobium sp. INDO-MA30-4
KEGG pathway ord03070
Organism: Ornithinimicrobium sp. INDO-MA30-4 (Prokaryotes > Bacteria > Actinomycetota > Ornithinimicrobium)
Derived from the reference map by orthology, which does not show that the pathway is active here.
Only part of this genome's gene assignments is listed here.
Class: Environmental Information Processing > Membrane transport

Gram-negative bacteria secrete a wide range of proteins whose functions include biogenesis of organelles, such as pilli and flagella, nutrient acquisition, virulence, and efflux of drugs and other toxins. Six distinct secretion systems have been shown to mediate protein export through the inner and outer membranes of Gram-negative bacteria. These pathways are highly conserved throughout the Gram-negative bacterial species. In Gram-positive bacteria, secreted proteins are commonly translocated across the single membrane by the Sec pathway or the two-arginine (Tat) pathway.

## Genes
- secE (L0A91_08530): preprotein translocase subunit SecE [K03073]
- secF (L0A91_04745): preprotein translocase subunit SecF [K03074]
- secG (L0A91_03730): preprotein translocase subunit SecG [K03075]
- secY (L0A91_08360): preprotein translocase subunit SecY [K03076]
- tatA (L0A91_04120): sec-independent protein translocase protein TatA [K03116]
- tatC (L0A91_04125): sec-independent protein translocase protein TatC [K03118]
- yidC (L0A91_12655): YidC/Oxa1 family membrane protein insertase [K03217]
